(R,R)-butane-2,3-diol biosynthesis in Pantoea agglomerans

Class: Polyol metabolism. Proteins placed by automatic annotation (unreviewed entries).

Sub-pathway: (R,R)-butane-2,3-diol from pyruvate
Step 2 of 3: acetolactate decarboxylase (EC 4.1.1.5). Genes: aldB_2 (NCTC9381_05980, A0A379LSK8)
  (2S)-2-acetolactate + H(+) = (R)-acetoin + CO2 [RHEA:21580]
